Tent5b
Organism: Rattus norvegicus (translated from human by orthology)
Evidence: text mining, prediction, high-throughput screens or automatic expansion of pathway diagrams; not curated as such by hand
Identifier: B0BNK8
Protein name: Terminal nucleotidyltransferase 5B

Text-mined or predicted regulation:
- E2f4 regulates transcription of Tent5b [PAZAR, DoRothEA confidence D; PMID 21247883]
- Transcription factors without a cited paper, each regulates transcription of Tent5b: A0A8I5ZMQ8, Egr1, Mitf, Tfap2c [PAZAR, DoRothEA confidence D]; A0A8I6GBK7, A6K2T4, Adnp, Atf2, Usf2, Zfp1007l1, Zfp273l-ps1 [ReMap, DoRothEA confidence D]; A6J8V5, Jund, Spi1 [ENCODE-proximal]; Fos [HOCOMOCO, PAZAR, DoRothEA confidence C]; Mafb [ARACNe-GTEx, ReMap, DoRothEA confidence C]; Prdm14 [PAZAR, ReMap, DoRothEA confidence B]